Amino sugar and nucleotide sugar metabolism - Arachidicoccus terrestris
KEGG pathway atee00520
Organism: Arachidicoccus terrestris (Prokaryotes > Bacteria > Bacteroidota > Arachidicoccus)
Genes are placed on KEGG's reference pathway by orthology. The organism may not use every step.
Class: Metabolism > Glycan biosynthesis and metabolism

[GDP-Man biosynthesis, Fru-6P => GDP-Man (module M01000, complete in this genome)]
1) D-Fructose 6-phosphate <=> D-Mannose 6-phosphate. D-Mannose 6-phosphate <=> D-Fructose 6-phosphate (R00772, EC 5.3.1.8). Catalysed by mannose-6-phosphate isomerase: manA (K9M52_11640).
2) D-Mannose 6-phosphate <=> D-Mannose 1-phosphate (R01818, EC 5.4.2.8). Catalysed by phosphomannomutase: glmM (K9M52_16575).
3) D-Mannose 1-phosphate <=> GDP-mannose. GTP + D-Mannose 1-phosphate <=> Diphosphate + GDP-mannose (R00885, EC 2.7.7.13). Catalysed by mannose-1-phosphate guanylyltransferase: K9M52_14070, K9M52_15985.

[UDP-MurNAc biosynthesis, Fru-6P => UDP-MurNAc (module M00995, partly present)]
1) D-Fructose 6-phosphate => D-Glucosamine 6-phosphate. L-Glutamine + D-Fructose 6-phosphate <=> L-Glutamate + D-Glucosamine 6-phosphate (R00768, EC 2.6.1.16). Catalysed by glutamine---fructose-6-phosphate transaminase (isomerizing): glmS (K9M52_15400).
2) D-Glucosamine 6-phosphate <=> alpha-D-Glucosamine 1-phosphate. Reaction R02060. No gene is listed for this step.
3) alpha-D-Glucosamine 1-phosphate => N-Acetyl-alpha-D-glucosamine 1-phosphate. Reaction R05332. No gene is listed for this step.
4) N-Acetyl-alpha-D-glucosamine 1-phosphate => UDP-N-acetyl-alpha-D-glucosamine. Reaction R00416. No gene is listed for this step.
5) UDP-N-acetyl-alpha-D-glucosamine => UDP-N-acetyl-3-(1-carboxyvinyl)-D-glucosamine. Phosphoenolpyruvate + UDP-N-acetyl-alpha-D-glucosamine <=> UDP-N-acetyl-3-(1-carboxyvinyl)-D-glucosamine + Orthophosphate (R00660, EC 2.5.1.7). Catalysed by UDP-N-acetylglucosamine 1-carboxyvinyltransferase: murA (K9M52_13280).
6) UDP-N-acetyl-3-(1-carboxyvinyl)-D-glucosamine => UDP-N-acetylmuramate. UDP-N-acetylmuramate + NAD+ <=> UDP-N-acetyl-3-(1-carboxyvinyl)-D-glucosamine + NADH + H+ (R03191, EC 1.3.1.98). Catalysed by UDP-N-acetylmuramate dehydrogenase: murB (K9M52_14645). Alternatively: UDP-N-acetylmuramate + NADP+ <=> UDP-N-acetyl-3-(1-carboxyvinyl)-D-glucosamine + NADPH + H+ (R03192, EC 1.3.1.98). Catalysed by UDP-N-acetylmuramate dehydrogenase: murB.

[UDP-Glc biosynthesis, Glc => UDP-Glc (module M00549, partly present)]
1) alpha-D-Glucose => alpha-D-Glucose 6-phosphate. ATP + alpha-D-Glucose <=> ADP + alpha-D-Glucose 6-phosphate (R01786, EC 2.7.1.2). Catalysed by glucokinase: K9M52_09165, K9M52_14140, K9M52_18300.
2) alpha-D-Glucose 6-phosphate <=> D-Glucose 1-phosphate. D-Glucose 1-phosphate <=> alpha-D-Glucose 6-phosphate (R00959, EC 5.4.2.2). Catalysed by phosphoglucomutase: K9M52_14105.
3) D-Glucose 1-phosphate <=> UDP-glucose. Reaction R00289. No gene is listed for this step.

[Further reactions]
* 1,6-Anhydro-N-acetyl-beta-muramate => N-Acetylmuramic acid 6-phosphate. ATP + 1,6-Anhydro-N-acetyl-beta-muramate + H2O <=> ADP + N-Acetylmuramic acid 6-phosphate (R12755, EC 2.7.1.170). Catalysed by anhydro-N-acetylmuramic acid kinase: K9M52_06740.
* UDP-glucose => UDP-glucuronate. UDP-glucose + H2O + 2 NAD+ <=> UDP-glucuronate + 2 NADH + 2 H+ (R00286, EC 1.1.1.22). Catalysed by UDPglucose 6-dehydrogenase: K9M52_15075.
* alpha-D-Galactose => alpha-D-Galactose 1-phosphate. ATP + alpha-D-Galactose <=> ADP + alpha-D-Galactose 1-phosphate (R01092, EC 2.7.1.6). Catalysed by galactokinase: galK (K9M52_13630).
* UDP-glucose <=> UDP-alpha-D-galactose (R00291, EC 5.1.3.2). Catalysed by UDP-glucose 4-epimerase: galE (K9M52_13530).
* D-Glucosamine 6-phosphate => D-Fructose 6-phosphate. D-Glucosamine 6-phosphate + H2O <=> D-Fructose 6-phosphate + Ammonia (R00765, EC 3.5.99.6). Catalysed by glucosamine-6-phosphate deaminase: nagB (K9M52_16535).
* UDP-N-acetyl-alpha-D-glucosamine <=> UDP-N-acetyl-D-mannosamine (R00420, EC 5.1.3.14). Catalysed by UDP-N-acetylglucosamine 2-epimerase (non-hydrolysing): wecB (K9M52_18980).
* N-Acetyl-D-glucosamine <=> N-Acetyl-D-mannosamine (R01207, EC 5.1.3.8). Catalysed by N-acylglucosamine 2-epimerase: K9M52_02700.
* N-Acetyl-D-glucosamine 6-phosphate => D-Glucosamine 6-phosphate. N-Acetyl-D-glucosamine 6-phosphate + H2O <=> D-Glucosamine 6-phosphate + Acetate (R02059, EC 3.5.1.25). Catalysed by N-acetylglucosamine-6-phosphate deacetylase: nagA (K9M52_07305).
* D-Glucosaminide => D-Glucosamine. D-Glucosamine + D-Glucosaminide <=> D-Glucosaminide + H2O (R01966, EC 3.2.1.165). Catalysed by exo-1,4-beta-D-glucosaminidase: K9M52_18285.
* Chitobiose => N-Acetyl-D-glucosamine. Chitobiose + H2O <=> 2 N-Acetyl-D-glucosamine (R00022, EC 3.2.1.52). Catalysed by hexosaminidase: K9M52_00635, K9M52_00705, K9M52_01935, K9M52_04160, K9M52_11490, K9M52_16095.
* N-Acetylmuramic acid 6-phosphate <=> N-Acetyl-D-glucosamine 6-phosphate. (R)-Lactate + N-Acetyl-D-glucosamine 6-phosphate <=> N-Acetylmuramic acid 6-phosphate + H2O (R08555, EC 4.2.1.126). Catalysed by N-acetylmuramic acid 6-phosphate etherase: murQ (K9M52_15490).
* alpha-D-Glucose 6-phosphate <=> beta-D-Fructose 6-phosphate (R02740, EC 5.3.1.9). Catalysed by glucose-6-phosphate isomerase: pgi (K9M52_14835).
* alpha-D-Glucose 6-phosphate <=> D-Fructose 6-phosphate (R13199, EC 5.3.1.9). Catalysed by glucose-6-phosphate isomerase: pgi.
* D-Glucose 1-phosphate <=> ADP-glucose. ATP + D-Glucose 1-phosphate <=> Diphosphate + ADP-glucose (R00948, EC 2.7.7.27). Catalysed by glucose-1-phosphate adenylyltransferase: K9M52_00975.
* D-Glucose 1-phosphate => dTDP-glucose. dTTP + D-Glucose 1-phosphate <=> Diphosphate + dTDP-glucose (R02328, EC 2.7.7.24). Catalysed by glucose-1-phosphate thymidylyltransferase: rfbA (K9M52_00025), K9M52_12475, rfbA (K9M52_16135).
* 1,4-beta-D-Xylan => D-Xylose. D-Xylose + 1,4-beta-D-Xylan <=> 1,4-beta-D-Xylan + H2O (R01433, EC 3.2.1.37). Catalysed by xylan 1,4-beta-xylosidase: K9M52_08495, K9M52_09900.
* Arabinan => L-Arabinose. Arabinan + H2O <=> Arabinan + L-Arabinose (R01762, EC 3.2.1.55). Catalysed by alpha-L-arabinofuranosidase: K9M52_06230; arabinoxylan arabinofuranohydrolase: K9M52_08555.
* D-Fructose => D-Fructose 6-phosphate. ATP + D-Fructose <=> ADP + D-Fructose 6-phosphate (R00760, EC 2.7.1.4). Catalysed by fructokinase: K9M52_08150, K9M52_16245.

[Modules complete in this genome]
* GDP-Man biosynthesis, Fru-6P => GDP-Man (M01000)
